Polyketide sugar unit biosynthesis - Dietzia cinnamea
KEGG pathway dcd00523
Organism: Dietzia cinnamea (Prokaryotes > Bacteria > Actinomycetota > Dietzia)
Projected from a reference pathway through KEGG orthologs, so not all of it need apply to this organism.
Only part of this genome's gene assignments is listed here.
Class: Metabolism > Metabolism of terpenoids and polyketides

[dTDP-L-Rha biosynthesis, Glc-1P => dTDP-L-Rha (module M00793, complete in this genome)]
(1) D-Glucose 1-phosphate => dTDP-glucose. dTTP + D-Glucose 1-phosphate <=> Diphosphate + dTDP-glucose (R02328, EC 2.7.7.24). Catalysed by glucose-1-phosphate thymidylyltransferase: rfbA (VYL96_12425).
(2) dTDP-glucose => dTDP-4-oxo-6-deoxy-D-glucose. dTDP-glucose <=> dTDP-4-oxo-6-deoxy-D-glucose + H2O (R06513, EC 4.2.1.46). Catalysed by dTDP-glucose 4,6-dehydratase: rfbB (VYL96_12430).
(3) dTDP-4-oxo-6-deoxy-D-glucose <=> dTDP-4-dehydro-beta-L-rhamnose (R06514, EC 5.1.3.13). Catalysed by dTDP-4-dehydrorhamnose 3,5-epimerase: rfbC (VYL96_12370).
(4) dTDP-4-dehydro-beta-L-rhamnose => dTDP-L-rhamnose. Reaction R02777.

[Modules complete in this genome]
  dTDP-L-Rha biosynthesis, Glc-1P => dTDP-L-Rha (M00793)
